# Mitophagy - yeast - Lachancea thermotolerans
KEGG pathway lth04139
Organism: Lachancea thermotolerans (Eukaryotes > Fungi > Ascomycetes > Saccharomycetes)
Derived from the reference map by orthology, which does not show that the pathway is active here.
Class: Cellular Processes > Transport and catabolism

[Interactions and regulation (reference wiring, genes placed by orthology)]
  Sirolimus (JAN/USAN/INN) is linked to KLTH0C02486g [MTOR] (relation type not given).
  KLTH0C02486g [MTOR] activates the complex of KLTH0G11396g [SNRPD3] + KLTH0C10956g [SIN3A] + KLTH0F08074g [UME6].
  The complex of KLTH0G11396g [SNRPD3] + KLTH0C10956g [SIN3A] + KLTH0F08074g [UME6] induces expression of KLTH0E01122g [ATG32].
  KLTH0C09196g [WSC]/KLTH0F12518g [WSC] indirectly activates KLTH0C05478g [PRKCA].
  KLTH0C05478g [PRKCA] activates KLTH0D03454g [BCK1] by phosphorylation.
  KLTH0D03454g [BCK1] activates KLTH0D10670g [MKK1_2] by phosphorylation.
  KLTH0D10670g [MKK1_2] activates KLTH0G06974g [MAPK7] by phosphorylation.
  KLTH0G06974g [MAPK7] indirectly activates KLTH0E01122g [ATG32].
  KLTH0E01100g [SLN1] indirectly inhibits KLTH0B02684g [SSK1].
  KLTH0B02684g [SSK1] indirectly activates KLTH0F05918g [PBS2].
  KLTH0F05918g [PBS2] activates KLTH0G12738g [P38] by phosphorylation.
  KLTH0G12738g [P38] indirectly activates KLTH0A03542g [CSNK2A] group (KLTH0A03542g [CSNK2A], KLTH0F17490g [CSNK2A], KLTH0E07590g [CSNK2B], KLTH0F16852g [CSNK2B]).
  KLTH0A03542g [CSNK2A] group activates KLTH0E01122g [ATG32] by phosphorylation.
  KLTH0C05742g [YME1L1] activates KLTH0E01122g [ATG32].
  KLTH0E01122g [ATG32] activates KLTH0C06490g [GABARAP].
  KLTH0A04664g [FIS1] activates KLTH0B03058g [DNM1L].
  KLTH0B03058g [DNM1L] activates KLTH0E14784g [ATG11].
  The complex of KLTH0G01562g [MDM34] + KLTH0D02860g [MDM10] + KLTH0C10780g [MDM12] + KLTH0B03234g [MMM1] activates KLTH0B03058g [DNM1L].

[Genes]
  KLTH0C02486g: phosphatidylinositol kinase-related protein kinase TOR1 [K07203; EC 2.7.11.1]
  KLTH0G11396g: mRNA splicing protein SMD3 [K11088]
  KLTH0C10956g: transcriptional regulator SIN3 [K11644]
  KLTH0F08074g: DNA-binding transcriptional regulator UME6 [K09243]
  KLTH0E01122g: mitophagy protein ATG32 [K17984]
  KLTH0C05742g: i-AAA protease YME1 [K08955; EC 3.4.24.-]
  KLTH0C09196g: KLTH0C09196p [K11244]
  KLTH0F12518g: KLTH0F12518p [K11244]
  KLTH0C05478g: protein kinase C [K02677; EC 2.7.11.13]
  KLTH0D03454g: mitogen-activated protein kinase kinase kinase BCK1 [K11229; EC 2.7.11.25]
  KLTH0D10670g: mitogen-activated protein kinase kinase MKK1 [K08294; EC 2.7.12.2]
  KLTH0G06974g: mitogen-activated serine/threonine-protein kinase SLT2 [K04464; EC 2.7.11.24]
  KLTH0E01100g: histidine kinase [K11231; EC 2.7.13.3]
  KLTH0B02684g: mitogen-activated protein kinase kinase kinase SSK1 [K11233]
  KLTH0F05918g: mitogen-activated protein kinase kinase PBS2 [K11227; EC 2.7.12.2]
  KLTH0G12738g: mitogen-activated protein kinase HOG1 [K04441; EC 2.7.11.24]
  KLTH0A03542g: casein kinase 2 catalytic subunit CKA1 [K03097; EC 2.7.11.1]
  KLTH0F17490g: casein kinase 2 catalytic subunit CKA2 [K03097; EC 2.7.11.1]
  KLTH0E07590g: casein kinase 2 regulatory subunit CKB1 [K03115]
  KLTH0F16852g: casein kinase 2 regulatory subunit CKB2 [K03115]
  KLTH0A04664g: KLTH0A04664p [K17969]
  KLTH0B03058g: dynamin-related GTPase DNM1 [K17065; EC 3.6.5.5]
  KLTH0E14784g: autophagy protein ATG11 [K08330]
  KLTH0G01562g: ERMES complex subunit MDM34 [K17775]
  KLTH0D02860g: KLTH0D02860p [K17774]
  KLTH0C10780g: ERMES complex subunit MDM12 [K17765]
  KLTH0B03234g: ERMES complex subunit MMM1 [K17764]
  KLTH0C06490g: ubiquitin-like protein ATG8 [K08341]
  KLTH0E06754g: serine/threonine protein kinase ATG1 [K08269; EC 2.7.11.1]
  KLTH0G18172g: KLTH0G18172p [K19717]
  KLTH0A07040g: type 2C protein phosphatase PTC6 [K19708; EC 3.1.3.16, 3.1.3.43]
  KLTH0F08008g: 1-phosphatidylinositol-4-phosphate 5-kinase [K00889; EC 2.7.1.68]
  KLTH0G10164g: KLTH0G10164p [K18191]
  KLTH0D01980g: DNA-directed DNA polymerase gamma MIP1 [K02332; EC 2.7.7.7]
  KLTH0F13662g: ribosome-binding protein MDM38 [K17800]
  KLTH0F14080g: KLTH0F14080p [K17800]
  KLTH0H07370g: mRNA-binding ubiquitin-specific protease UBP3 [K11841; EC 3.4.19.12]
  KLTH0A07634g: KLTH0A07634p [K19718]
